Pyridoxal 5'-phosphate biosynthesis in Methanococcoides methylutens MM1

Class: Cofactor biosynthesis. Proteins placed by automatic annotation (unreviewed entries).

Member: pyridoxal 5'-phosphate synthase (glutamine hydrolyzing) (EC 4.3.3.6). Genes: pdxS (MCMEM_1066, A0A0E3WZS6)
  aldehydo-D-ribose 5-phosphate + D-glyceraldehyde 3-phosphate + L-glutamine = pyridoxal 5'-phosphate + L-glutamate + phosphate + 3 H2O + H(+) [RHEA:31507]
Member: pyridoxal 5'-phosphate synthase (glutamine hydrolyzing) (EC 4.3.3.6); glutaminase (EC 3.5.1.2). Genes: pdxT (MCMEM_1067, A0A0E3X1D2)
  aldehydo-D-ribose 5-phosphate + D-glyceraldehyde 3-phosphate + L-glutamine = pyridoxal 5'-phosphate + L-glutamate + phosphate + 3 H2O + H(+) [RHEA:31507]
  L-glutamine + H2O = L-glutamate + NH4(+) [RHEA:15889]
